Organism: Secundilactobacillus mixtipabuli. Proteins placed by automatic annotation (unreviewed entries).

Sub-pathway: L-histidine from 5-phospho-alpha-D-ribose 1-diphosphate
Step 1 of 9: ATP phosphoribosyltransferase (EC 2.4.2.17). Genes: hisG (IWT30_00993, A0A1Z5IB85)
  1-(5-phospho-beta-D-ribosyl)-ATP + diphosphate = 5-phospho-alpha-D-ribose 1-diphosphate + ATP [RHEA:18473]
Step 2 of 9: phosphoribosyl-ATP diphosphatase (EC 3.6.1.31). Genes: hisE (IWT30_00986, A0A1Z5IB31)
  1-(5-phospho-beta-D-ribosyl)-ATP + H2O = 1-(5-phospho-beta-D-ribosyl)-5'-AMP + diphosphate + H(+) [RHEA:22828]
Step 3 of 9: phosphoribosyl-AMP cyclohydrolase (EC 3.5.4.19); phosphoribosyl-ATP diphosphatase (EC 3.6.1.31). Genes: hisI (IWT30_00987, A0A1Z5IBK0)
  1-(5-phospho-beta-D-ribosyl)-5'-AMP + H2O = 1-(5-phospho-beta-D-ribosyl)-5-[(5-phospho-beta-D-ribosylamino)methylideneamino]imidazole-4-carboxamide [RHEA:20049]
  1-(5-phospho-beta-D-ribosyl)-ATP + H2O = 1-(5-phospho-beta-D-ribosyl)-5'-AMP + diphosphate + H(+) [RHEA:22828]
Step 4 of 9: 1-(5-phosphoribosyl)-5-[(5-phosphoribosylamino)methylideneamino]imidazole-4-carboxamide isomerase (EC 5.3.1.16). Genes: hisA (IWT30_00989, A0A1Z5IB99)
  1-(5-phospho-beta-D-ribosyl)-5-[(5-phospho-beta-D-ribosylamino)methylideneamino]imidazole-4-carboxamide = 5-[(5-phospho-1-deoxy-D-ribulos-1-ylimino)methylamino]-1-(5-phospho-beta-D-ribosyl)imidazole-4-carboxamide [RHEA:15469]
Step 5 of 9: imidazole glycerol-phosphate synthase (EC 4.3.2.10). Genes: hisF (IWT30_00988, A0A1Z5IBM0)
  5-[(5-phospho-1-deoxy-D-ribulos-1-ylimino)methylamino]-1-(5-phospho-beta-D-ribosyl)imidazole-4-carboxamide + L-glutamine = D-erythro-1-(imidazol-4-yl)glycerol 3-phosphate + 5-amino-1-(5-phospho-beta-D-ribosyl)imidazole-4-carboxamide + L-glutamate + H(+) [RHEA:24793]
Step 5 of 9: imidazole glycerol-phosphate synthase (EC 4.3.2.10); glutaminase (EC 3.5.1.2). Genes: hisH (IWT30_00990, A0A1Z5IC03)
  5-[(5-phospho-1-deoxy-D-ribulos-1-ylimino)methylamino]-1-(5-phospho-beta-D-ribosyl)imidazole-4-carboxamide + L-glutamine = D-erythro-1-(imidazol-4-yl)glycerol 3-phosphate + 5-amino-1-(5-phospho-beta-D-ribosyl)imidazole-4-carboxamide + L-glutamate + H(+) [RHEA:24793]
  L-glutamine + H2O = L-glutamate + NH4(+) [RHEA:15889]
Step 6 of 9: imidazoleglycerol-phosphate dehydratase (EC 4.2.1.19). Genes: hisB (IWT30_00991, A0A1Z5IBP9)
  D-erythro-1-(imidazol-4-yl)glycerol 3-phosphate = 3-(imidazol-4-yl)-2-oxopropyl phosphate + H2O [RHEA:11040]
Step 7 of 9: histidinol-phosphate transaminase (EC 2.6.1.9). Genes: hisC (IWT30_00985, A0A1Z5IBK9)
  L-histidinol phosphate + 2-oxoglutarate = 3-(imidazol-4-yl)-2-oxopropyl phosphate + L-glutamate [RHEA:23744]
Step 8 of 9: histidinol-phosphatase (EC 3.1.3.15). Genes: IWT30_00995 (A0A1Z5IBM2)
  L-histidinol phosphate + H2O = L-histidinol + phosphate [RHEA:14465]
Step 9 of 9: histidinol dehydrogenase (EC 1.1.1.23). Genes: hisD (IWT30_00992, A0A1Z5IBB4)
  L-histidinol + 2 NAD(+) + H2O = L-histidine + 2 NADH + 3 H(+) [RHEA:20641]

Not placed at a step:
Other members. Genes: hisZ (IWT30_00994, A0A1Z5IBB0)

Pathway: L-histidine biosynthesis (amino-acid biosynthesis) in Secundilactobacillus mixtipabuli.
